6-gingerol analog biosynthesis (engineered)

Organism: Zea mays CML277
Source: MaizeGDB_E2P2_CML277 E2P2 pathway table (computationally predicted pathway/genome database)

Identifier: PWY-6920
Pathway class: Secondary Metabolite Biosynthesis
References: PMID 20836112, 16890967, 20836122

Summary (from the reference record of this pathway):
Ginger (Zingiber officinale) and turmeric (Curcuma longa) both belong to the ginger family (Zingiberaceae). They accumulate bioactive compounds in their rhizomes, gingerols in ginger and curcuminoids in turmeric [PMID 16890967]. Gingerols such as 6-gingerol, 6-dehydrogingerdione and 6-shogaol are known to have enormous human health beneficial effects, most notably anticancer. Gingerol biosynthesis is thus a highly desired target for bioengineer. However, the biosynthesis pathway of gingerols in planta is not fully understood [PMID 20836122, 16890967]. Recently, a combinatory pathway was successfully constructed and expressed in E. coli [PMID 20836122]. The system was composed of: 1) A short chain fatty acid CoA ligase from rice that efficiently converted octanoate, supplied in the medium, to octanoyl-CoA. 2) A portion of the beta oxidation pathway from yeast that included Pox1p (acyl-CoA oxidase) and Fox2p (bifunctional with 2-enoyl-CoA hydratase and 3S-hydroxyacyl-CoA dehydrogenase activities). This beta oxidation system converted octanoyl-CoA to its corresponding 3-oxoacyl-CoA, 3-oxooctanoyl-CoA. The yeast enzymes were chosen because of the bi-functional enzyme encoded by Fox2p so that only two enzymes, instead of three, are needed in the overall conversion. 3-oxoacyl-CoA thiolase was not over-expressed in this system so that over-produced 3-oxooctanoyl-CoA was not further metabolized via the rest of beta oxidation pathway. 3) A 4-coumarate CoA ligase from Lithospermum erythrorhizon that converted p-coumarate to p-coumaroyl-CoA. 4) And finally, a curcuminoid synthase (CUS) from rice that can effectively condense p-coumaroyl-CoA with 3-oxooctanoyl-CoA to form p-coumaroylhexanoylmethane, an analog of 6-dehydrogingerdione and 6-gingerol. The physiological role of the rice CUS in rice plants is unclear. Rice does not produce gingerols nor curcuminoids. Although several CUS have been identified from the curcuminoid-producing plant Curcuma longa [PMID 19622354, 19258320], it is not clear whether they have the same enzyme activity as the rice CUS in forming gingerol analogs. Gingerol synthase has not yet been identified in ginger [PMID 16890967]. The highest yield of p-coumaroylhexanoylmethane in the E. coli expression system was 84 mg/L.

Reactions in order:
1. octanoate + ATP + coenzyme A => octanoyl-CoA + AMP + diphosphate (EC 6.2.1.3; R223-RXN)
   enzyme: long-chain-fatty-acid--CoA ligase, encoded by Zm00024ab041220, Zm00024ab084260, Zm00024ab095360, Zm00024ab120850, Zm00024ab134400, Zm00024ab140010, Zm00024ab154960, Zm00024ab159380, Zm00024ab160800, Zm00024ab185430, Zm00024ab199160, Zm00024ab199930, Zm00024ab204200, Zm00024ab205290, Zm00024ab223860, Zm00024ab231660, Zm00024ab384670, Zm00024ab402190, Zm00024ab413990, Zm00024ab417070, Zm00024ab421790, Zm00024ab426870, Zm00024ab444690
2. octanoyl-CoA + dioxygen => (2E)-oct-2-enoyl-CoA + hydrogen peroxide (EC 1.3.3.6; RXN-12669)
   enzyme: acyl-CoA oxidase, encoded by Zm00024ab017490, Zm00024ab084590, Zm00024ab125470, Zm00024ab150450, Zm00024ab170080, Zm00024ab264320, Zm00024ab274070, Zm00024ab287320, Zm00024ab384220, Zm00024ab387800
3. (2E)-oct-2-enoyl-CoA + H2O => (R)-3-hydroxyoctanoyl-CoA (EC 4.2.1.119; RXN-14276)
   enzyme: enoyl-CoA hydratase 2, encoded by Zm00024ab090480, Zm00024ab105760, Zm00024ab161500, Zm00024ab215000, Zm00024ab327830, Zm00024ab381310
4. (R)-3-hydroxyoctanoyl-CoA + NAD+ => 3-oxooctanoyl-CoA + NADH + H+ (EC 1.1.1; RXN-14275)
   no enzyme is linked to this step in the database
5. 4-coumarate + coenzyme A + ATP => (E)-4-coumaroyl-CoA + AMP + diphosphate (EC 6.2.1.12; 4-COUMARATE--COA-LIGASE-RXN)
   enzyme: 4-coumarate--CoA ligase, encoded by Zm00024ab002510, Zm00024ab004470, Zm00024ab041220, Zm00024ab159510, Zm00024ab181200, Zm00024ab191250, Zm00024ab237410, Zm00024ab304230, Zm00024ab397520, Zm00024ab412300
6. (E)-4-coumaroyl-CoA + 3-oxooctanoyl-CoA + H2O => 4-coumaroylhexanoylmethane + 2 coenzyme A + CO2 (EC 2.3.1.-; RXN-12668)
   no enzyme is linked to this step in the database

Genes (48): Zm00024ab041220, Zm00024ab084260, Zm00024ab095360, Zm00024ab120850, Zm00024ab134400, Zm00024ab140010, Zm00024ab154960, Zm00024ab159380, Zm00024ab160800, Zm00024ab185430, Zm00024ab199160, Zm00024ab199930, Zm00024ab204200, Zm00024ab205290, Zm00024ab223860, Zm00024ab231660, Zm00024ab384670, Zm00024ab402190, Zm00024ab413990, Zm00024ab417070, Zm00024ab421790, Zm00024ab426870, Zm00024ab444690, Zm00024ab017490, Zm00024ab084590, Zm00024ab125470, Zm00024ab150450, Zm00024ab170080, Zm00024ab264320, Zm00024ab274070, Zm00024ab287320, Zm00024ab384220, Zm00024ab387800, Zm00024ab090480, Zm00024ab105760, Zm00024ab161500, Zm00024ab215000, Zm00024ab327830, Zm00024ab381310, Zm00024ab002510, Zm00024ab004470, Zm00024ab159510, Zm00024ab181200, Zm00024ab191250, Zm00024ab237410, Zm00024ab304230, Zm00024ab397520, Zm00024ab412300
